Organism: Tilletia indica. Proteins placed by automatic annotation (unreviewed entries).

Other members. Genes: A4X13_0g1412 (A0A177TPW6)

Pathway: glycerol degradation via glycerol kinase pathway (polyol metabolism) in Tilletia indica.
